679663.3 (emmamglass/ProbioticsAndWomensHealth): Reactions with no subsystem
Organism: Corynebacterium canis
97 reactions and 93 genes.
The model names genes by KEGG entries, such as nzo:SAMEA4504057_0298. These are probably homologs, not this organism's own genes.

1. rxn03282, EC 1.1.1.1
   5beta-Cholestane-3alpha,7alpha,26-triol + NAD ⇌ 3alpha,7alpha-Dihydroxy-5beta-cholestan-26-al + NADH + H+  (cytosol)
   Genes: nzo:SAMEA4504057_0298 or ret:RHE_CH00460 or lys:LBYS11_11750 or blf:BLIF_0541

2. 3'(2'),5'-BISPHOSPHATE-NUCLEOTIDASE-RXN, EC 3.1.3.7
   Adenosine 3-5-bisphosphate + H2O → Phosphate + AMP  (cytosol)
   Genes: chm:B842_08015 or caqu:CAQU_03730 or dal:Dalk_2742

3. ATP:adenylylsulfate 3'-phosphotransferase, EC 2.7.1.25
   Adenylylselenate + ATP ⇌ 3'-Phosphoadenylylselenate + ADP + H+  (cytosol)
   Genes: rpc:RPC_4017 or xau:Xaut_1400 or brk:CWS35_01960 or mrm:A7982_04648 or ipo:Ilyop_2848 or bbt:BBta_6984

4. dTDPglucose 4-epimerase, EC 5.1.3.2
   dTDPglucose ⇌ dTDP-galactose  (cytosol)
   Genes: ccro:CMC5_056710 or now:GBF35_05510 or satk:SA2016_3119

5. NADH:(quinone-acceptor) oxidoreductase, EC 1.6.5.2
   Vitamin K + NADH + H+ ⇌ Reduced Vitamin K + NAD  (cytosol)
   Genes: pact:CA264_10595 or ebt:EBL_c34830 or sbe:RAAC3_TM7C01G0130

6. O3-Acetyl-L-serine acetate-lyase (adding hydrogen sulfide), EC 2.5.1.47, 2.5.1.49
   H2S2O3 + O-Acetyl-L-serine + trdrd ⇌ Sulfite + Acetate + H+ + L-Cysteine + trdox  (cytosol)
   Genes: caqu:CAQU_10300 or cef:CE0679

7. Citrate Oxaloacetate-Lyase (Forming Acetate From The Pro-S Carboxymethyl Group Of Citrate), EC 4.1.3.6
   Citrate ⇌ Acetate + Oxaloacetate  (cytosol)
   Genes: caz:CARG_02780

8. O-Succinylhomoserine (Thiol)-Lyase, EC 2.5.1.48
   L-Cysteine + O-Succinyl-L-homoserine → Cystathionine + Succinate + H+  (cytosol)
   Genes: chm:B842_10315

9. Protein biosynthesis
   0.5 L-Alanine + 0.25 L-Arginine + 0.5 L-Asparagine + 0.5 L-Aspartate + 0.05 L-Cysteine + 0.25 L-Glutamine + 0.5 L-Glutamate + 0.5 Glycine + 0.05 L-Histidine + 0.5 L-Isoleucine + 0.5 L-Leucine + 0.5 L-Lysine + 0.25 L-Methionine + 0.5 L-Phenylalanine + 0.25 L-Proline + 0.5 L-Serine + 0.5 L-Threonine + 0.05 L-Tryptophan + 0.25 L-Tyrosine + 0.5 L-Valine + H2O + 20 ATP → Protein biosynthesis + 20 ADP + 20 Phosphate  (cytosol)

10. Biomass Reaction
   0.4 Protein biosynthesis + 0.15 RNA transcription + 0.05 DNA replication + 0.05 Lipid + 0.2 Cell Wall polymer + 0.2 Cofactor Pool + 20 H2O + 20 ATP → Biomass + 20 ADP + 20 Phosphate  (cytosol)

11. N-Acetylmuramoyl-Ala amidohydrolase, EC 3.5.1.28
   N-Acetylmuramoyl-Ala + H2O ⇌ N-Acetyl-D-muramoate + L-Alanine  (cytosol)
   Genes: micg:GJV80_20440 or ain:Acin_1215 or caz:CARG_09665 or kzo:NCTC404_02059

12. R05617_c
   14 Farnesylfarnesylgeraniol + 37 1-4-Dihydroxy-2-naphthoate ⇌ 47 2dmmq7 + 27 CO2 + 14 PPi + 135 H+  (cytosol)
   Genes: cax:CATYP_01740

13. Malate Oxidase, EC 1.1.3.3
   O2 + L-Malate → H2O2 + Oxaloacetate  (cytosol)
   Genes: caqu:CAQU_07760

14. 4-Carboxy-4-hydroxy-2-oxoadipate hydro-lyase, EC 4.2.1.80
   4-Carboxy-4-hydroxy-2-oxoadipate ⇌ 4-Carboxy-2-oxo-3-hexenedioate + H2O  (cytosol)
   Genes: cmv:CMUST_15060

15. Monocarboxylic acid amide amidohydrolase, EC 3.5.1.4
   Monocarboxylic acid amide + H2O ⇌ NH3 + Carboxylic acid  (cytosol)
   Genes: lagg:B0E33_10030 or cmv:CMUST_07370 or vei:Veis_0353 or chn:A605_13220

16. 2-Methyl-3-oxopropanoate:NAD+ oxidoreductase (CoA-propanoylating), EC 1.2.1.27
   3-Oxo-2-methylpropanoate + NAD + CoA ⇌ NADH + CO2 + Propionyl-CoA  (cytosol)
   Genes: chm:B842_02510

17. UDP-glucose:ditrans,octacis-undecaprenyl-phosphate glucose phosphotransferase, EC 2.7.8.31
   (2Z,6Z,10Z,14Z,18Z,22Z,26Z,30Z,34E,38E)-3,7,11,15,19,23,27,31,35,39,43-undecamethyltetratetraconta-2,6,10,14,18,22,26,30,34,38,42-undecaen-1-yl phosphate + UDP-glucose ⇌ alpha-D-Glucopyranosyl-diphospho-ditrans,octacis-undecaprenol + UMP  (cytosol)
   Genes: psin:CAK95_10775

18. 2-dehydro-L-idonate:NADP+ 5-oxidoreductase, EC 1.1.1.274
   2-Dehydro-D-galactonate + NADP ⇌ 2,5-diketo-D-gluconate + NADPH + H+  (cytosol)
   Genes: shy:SHJG_7798 or caz:CARG_02375

19. [enzyme]-S-sulfanylcysteine:tRNA-uridine sulfurtransferase(ATP-hydrolysing), EC 2.8.1.4
   tRNA uridine + C15812 + ATP ⇌ tRNA containing s2U + C15811 + PPi + AMP  (cytosol)
   Genes: cdp:CD241_0984

20. Pled, EC 2.7.7.65
   2 GTP ⇌ cdiGMP + 2 PPi + 2 H+  (cytosol)
   Genes: des:DSOUD_1479 or paco:AACT_2886 or rhl:LPU83_1686 or pcay:FRD00_14370

21. Udp Glucose Nad 6 Oxidoreductase
   H2O + NAD + UDP-glucose → UDPglucuronate + NADH + 4 H+  (cytosol)
   Genes: tfl:RPIT_03895 or ane:AN27039_3018 or cls:CXIVA_25190

22. 6-Phospho-Beta-D-Glucosyl-(1->4)-D-Glucose 6-Phosphoglucohydrolase, EC 3.2.1.86
   cellobiose 6-phoshate + H2O ⇌ beta-D-Glucose + beta-D-Glucose 6-phosphate  (cytosol)
   Genes: cdx:CDES_12765

23. GDP-mannose:D-Glc-beta-(1->4)-Glc-alpha-1-diphospho-ditrans,octacis-undecaprenol 3-alpha-mannosyltransferase, EC 2.4.1.252
   D-Glc-beta-(1->4)-Glc-alpha-1-diphospho-ditrans,octacis-undecaprenol + GDP-mannose ⇌ D-Man-alpha-(1->3)-D-Glc-beta-(1->4)-D-Glc-alpha-1-diphospho-ditrans,octacis-undecaprenol + GDP  (cytosol)
   Genes: dvn:HQ394_07330

24. (S)-2-Acetolactate pyruvate-lyase (carboxylating), EC 2.2.1.6
   2-Hydroxyethyl-ThPP + Pyruvate ⇌ (2S)-2-hydroxy-2-methyl-3-oxobutanoate + TPP  (cytosol)
   Genes: cdx:CDES_06170 or caqu:CAQU_05480

25. (S)-2-Aceto-2-hydroxybutanoate pyruvate-lyase (carboxylating), EC 2.2.1.6
   2-Oxobutyrate + 2-Hydroxyethyl-ThPP ⇌ 2-Aceto-2-hydroxybutanoate + TPP  (cytosol)
   Genes: cdx:CDES_06170 or caqu:CAQU_05480

26. 2-Acetolactate pyruvate-lyase (carboxylating), EC 2.2.1.6
   Pyruvate + 2-Hydroxyethyl-ThPP ⇌ TPP + ALCTT  (cytosol)
   Genes: cdx:CDES_06170 or caqu:CAQU_05480

27. UDP-N-acetyl-D-glucosamine:protein-O-beta-N-acetyl-D-glucosaminyl transferase, EC 2.4.1.255
   [Protein]-L-serine + UDP-N-acetylglucosamine ⇌ [Protein]-3-O-(N-acetyl-D-glucosaminyl)-L-serine + UDP  (cytosol)
   Genes: bhz:ACR54_02708

28. Atp:L-Selenomethione S-Adenosyltransferase, EC 2.5.1.6
   H2O + ATP + Selenomethionine ⇌ Se-Adenosylselenomethionine + Phosphate + PPi + H+  (cytosol)
   Genes: chm:B842_07135

29. Alpha-Amylase, Amy3, Putative / 1,4-Alpha-D-Glucan Glucanohydrolase, Putative, EC 3.2.1.1
   Starch ⇌ Dextrin  (cytosol)
   Genes: ssyi:EKG83_29385

30. Glucose 6-Phosphate Dehydrogenase (G6P-A), EC 1.1.1.49
   NADP + 6-O-phosphonato-alpha-D-glucopyranose ⇌ NADPH + H+ + 6-phospho-D-glucono-1-5-lactone  (cytosol)
   Genes: ccn:H924_07460

31. Dolichyl-phosphate-D-mannose:protein O-D-mannosyltransferase, EC 2.4.1.109
   Protein serine + Dolichyl phosphate D-mannose ⇌ O-D-Mannosylprotein + H+ + Dolichyl phosphate  (cytosol)
   Genes: cvt:B843_04625

32. Methanol Hydrogen Peroxide Oxidoreductase, EC 1.11.1.21, 1.11.1.6, 1.11.1.7
   Methanol + H2O2 → Formaldehyde + 2 H2O  (cytosol)
   Genes: caz:CARG_00535

33. Dihydrolipoamide Dehydrogenase, EC 1.8.1.4
   NAD + Dihydrolipoamide ⇌ Lipoamide + NADH + H+  (cytosol)
   Genes: lil:LA_2115 or ehr:EHR_12850 or dru:Desru_3401 or caqu:CAQU_01065

34. PYRUVATEDECARB-RXN, EC 1.2.4.1
   Pyruvate + H+ + Lipoamide → CO2 + S-Acetyldihydrolipoamide  (cytosol)
   Genes: cei:CEPID_08810

35. Histidinol dehydrogenase, EC 1.1.1.23
   H2O + 2 NAD + L-Histidinol ⇌ 2 NADH + 3 H+ + L-Histidine  (cytosol)
   Genes: caz:CARG_06270

36. Hydrogen-sulfide:ferredoxin oxidoreductase, EC 1.8.7.1
   Selenite + 7 H+ + 6 Reducedferredoxin ⇌ 3 H2O + Selenide + 6 Oxidizedferredoxin  (cytosol)
   Genes: cvt:B843_11840

37. (FeFe)-hydrogenase, EC 1.12.7.2, 1.12.99.-
   2 H+ + 2 Reducedferredoxin ⇌ 2 Oxidizedferredoxin + H2  (cytosol)
   Genes: nth:Nther_0884

38. Zeta Carotene Hydrogen Donor Oxygen Oxidoreductase
   Neurosporene + H2 → zeta-Carotene  (cytosol)
   Genes: aau:AAur_0318

39. RXN-11281
   neryl cation ⇌ alpha-terpinyl cation + H2  (cytosol)

40. RXN-11289
   Isopentenyldiphosphate + DMAPP + H2 ⇌ neryl diphosphate + PPi + 4 H+  (cytosol)

41. RXN-11280
   neryl diphosphate + 3 H+ ⇌ neryl cation + PPi  (cytosol)

42. rxn41598_c, EC 1.18.6.2
   40 H2O + 40 ATP + N2 + 12 Reduced-ferredoxins ⇌ 40 ADP + 40 Phosphate + 2 NH3 + 26 H+ + 3 H2 + 12 Oxidized-ferredoxins  (cytosol)

43. RXN-11287
   alpha-terpinyl cation ⇌ (-)-beta-Phellandrene + H+  (cytosol)

44. Plastoquinol:oxidized-plastocyanin oxidoreductase, EC 1.10.9.1
   Plastoquinol-9 + 2 Oxidized plastocyanin ⇌ Plastoquinone A + 2 Reduced plastocyanin + 2 H+  (cytosol)
   Genes: bfa:Bfae_09350 or hyp:A0257_11780

45. Plastoquinol:oxidized-plastocyanin oxidoreductase, EC 1.10.9.1
   Plastoquinol-1 + 2 Oxidized plastocyanin ⇌ Plastoquinone-1 + 2 H+ + 2 Reduced plastocyanin  (cytosol)
   Genes: bfa:Bfae_09350 or hyp:A0257_11780

46. 4-(phosphonooxy)threonine:NAD oxidoreductase, EC 1.1.1.262
   NAD + 4-(Phosphonooxy)-threonine → NADH + CO2 + 3-Amino-2-oxopropyl phosphate  (cytosol)
   Genes: rhj:HZY79_12550

47. Se-Adenosylselenohomocysteine hydrolase, EC 3.3.1.1
   Se-Adenosylselenohomocysteine + H2O ⇌ Selenohomocysteine + Adenosine  (cytosol)
   Genes: caqu:CAQU_02885

48. tRNA-guanine:queuine tRNA-ribosyltransferase, EC 2.4.2.29
   Base Q + tRNA guanine ⇌ tRNA queuine + Guanine  (cytosol)
   Genes: cmv:CMUST_00745

49. ATP:N-acetyl-D-glucosamine 1-phosphotransferase, EC 2.7.1.162
   N-Acetyl-beta-D-glucosamine + ATP ⇌ 2-acetamido-2-deoxy-1-O-phosphonato-alpha-D-glucopyranose + ADP + H+  (cytosol)
   Genes: mbas:ALGA_0544

50. Acylphosphatase, EC 3.6.1.7
   H2O + 1,3-Bisphospho-D-glycerate → Phosphate + H+ + 3-Phosphoglycerate  (cytosol)
   Genes: pecq:AD017_30410 or cgt:cgR_5035

51. Fructokinase, EC 2.7.1.1, 2.7.1.4
   ATP + D-Fructose ⇌ ADP + H+ + D-fructose-6-phosphate  (cytosol)
   Genes: cvt:B843_11160

52. Geranylgeranyl Reductase
   NADPH + 5 H+ + Geranylgeranyl diphosphate ⇌ NADP + Phytyl diphosphate  (cytosol)
   Genes: hhk:HH1059_06380

53. Aconitate Hydratase, Glyoxysome, EC 4.2.1.3
   Citrate ⇌ Isocitrate  (cytosol)
   Genes: cmv:CMUST_08280

54. Os03g0599800 protein, EC 5.4.99.30
   UDP-L-arabinofuranose ⇌ UDP-L-arabinose  (cytosol)
   Genes: chn:A605_13160

55. Protein N6 Octanoyl Lysine Sulfur Sulfurtransferase
   2 S + S-Adenosyl-L-methionine + Protein N6-(octanoyl)lysine ⇌ Protein N6-(lipoyl)lysine + L-Methionine + H+ + 5'-Deoxyadenosine  (cytosol)
   Genes: caz:CARG_06885

56. CTP:tRNA cytidylyltransferase, EC 2.7.7.72
   tRNA with a 3' cytidine + CTP ⇌ tRNA with a 3' CC + PPi + H+  (cytosol)
   Genes: cbar:PATL70BA_1645 or fps:FP1644

57. ATP:tRNA adenylyltransferase, EC 2.7.7.72
   tRNA with a 3' CC + ATP ⇌ tRNA with a 3' CCA end + PPi + H+  (cytosol)
   Genes: cbar:PATL70BA_1645 or fps:FP1644

58. Purine-Nucleoside:Phosphate Ribosyltransferase, EC 2.4.2.1
   Purine + Ribose 1-phosphate → Nebularine + Phosphate  (cytosol)
   Genes: cul:CULC22_00209

59. Cyanoglycoside glucohydrolase, EC 3.2.1.21
   Cyanoglycoside + H2O ⇌ Cyanohydrin + D-Glucose  (cytosol)
   Genes: mfol:DXT68_14260

60. Acyl-CoA:methylmalonyl-CoA C-acyltransferase (decarboxylating, oxoacyl- and enoyl-reducing), EC 2.3.1.111
   NADPH + 4 H+ + L-methylmalonyl-CoA + Acyl-CoA ⇌ Multi-methyl-branched acyl-CoA + H2O + NADP + CoA + CO2  (cytosol)
   Genes: mshg:MSG_01621

61. Cofactor Pool
   0.005 Mn2+ + 0.005 Na+ + 0.005 Ca2+ + 0.005 K+ + 0.005 BIOT + 0.005 PAN + 0.005 Pyridoxol + 0.005 Folate + 0.005 Nicotinamide + 0.005 ABEE + 0.005 Riboflavin + 0.005 Thiamin + 0.005 Co2+ + 0.005 Mg + 0.005 Fe2+ + 0.005 Cl- + 0.005 Acetyl-CoA + 0.0005 CoA + 0.0005 FAD + 0.005 NAD + 0.005 NADH + 0.005 NADP + 0.005 NADPH + 0.005 ATP + 0.005 ADP + 0.5 Phosphate + 0.005 PPi + 0.005 GTP + 0.005 GDP → Cofactor Pool  (cytosol)

62. Peptidoglycan synthesis
   Undecaprenyl-diphospho-N-acetylmuramoyl-(N-acetylglucosamine)-L-alanyl-gamma-D-glutamyl-L-lysyl-D-alanyl-D-alanine + Undecaprenyl-diphospho-N-acetylmuramoyl--N-acetylglucosamine-L-ala-D-glu-meso-2-6-diaminopimeloyl-D-ala-D-ala + 4 ATP + H2O → generic peptidoglycan (mass) + Bactoprenyl diphosphate + 0.5 D-Alanine + 4 ADP + 4 Phosphate  (cytosol)

63. Gram positive cell wall biosynthesis
   0.05 Teichoic acid + 1.5 generic peptidoglycan (mass) → Cell Wall polymer  (cytosol)

64. CDP-Diacylglycerol pyrophostatase (n-C14:0), EC 3.6.1.26
   CDP-1,2-ditetradecanoylglycerol + H2O ⇌ 1,2-ditetradecanoyl-sn-glycerol 3-phosphate + CMP + H+  (cytosol)

65. diacylglycerol kinase (n-C14:0), EC 2.7.1.107
   1,2-Diacyl-sn-glycerol ditetradecanoyl + ATP ⇌ ADP + 1,2-ditetradecanoyl-sn-glycerol 3-phosphate  (cytosol)

66. 1-tetradecanoyl-sn-glycerol 3-phosphate O-acyltransferase (n-C14:0), EC 2.3.1.51
   1-tetradecanoyl-sn-glycerol 3-phosphate + H+ + Myristoyl-ACP ⇌ 1,2-ditetradecanoyl-sn-glycerol 3-phosphate + ACP  (cytosol)

67. 1-octadecanoyl-sn-glycerol 3-phosphate O-acyltransferase (n-C18:0), EC 2.3.1.51
   1-octadecanoyl-sn-glycerol 3-phosphate + Octadecanoyl-ACP + 2 H+ ⇌ 1,2-dioctadecanoyl-sn-glycerol 3-phosphate + ACP  (cytosol)

68. 1-hexadecanoyl-sn-glycerol 3-phosphate O-acyltransferase (n-C16:0), EC 2.3.1.51
   1-hexadecanoyl-sn-glycerol 3-phosphate + Palmitoyl-ACP + H+ ⇌ 1,2-dihexadecanoyl-sn-glycerol 3-phosphate + ACP  (cytosol)

69. glycerol-3-phosphate acyltransferase (C16:0), EC 2.3.1.15
   2 H+ + Glycerol-3-phosphate + Palmitoyl-ACP ⇌ ACP + 1-hexadecanoyl-sn-glycerol 3-phosphate  (cytosol)

70. Fatty Acid Biosynthesis (N-C18:0)
   16 NADPH + 15 H+ + Acetoacetyl-ACP + 7 Malonyl-acyl-carrierprotein- ⇌ 8 H2O + 16 NADP + 7 CO2 + 7 ACP + Octadecanoyl-ACP  (cytosol)

71. glycerol-3-phosphate acyltransferase (C14:0), EC 2.3.1.15
   Glycerol-3-phosphate + Myristoyl-ACP ⇌ ACP + 1-tetradecanoyl-sn-glycerol 3-phosphate  (cytosol)

72. glycerol-3-phosphate acyltransferase (C18:0), EC 2.3.1.15
   H+ + Glycerol-3-phosphate + Octadecanoyl-ACP ⇌ ACP + 1-octadecanoyl-sn-glycerol 3-phosphate  (cytosol)

73. diacylglycerol kinase (n-C16:0), EC 2.7.1.107
   1,2-Diacyl-sn-glycerol dihexadecanoyl + ATP ⇌ ADP + 1,2-dihexadecanoyl-sn-glycerol 3-phosphate  (cytosol)

74. CDP-Diacylglycerol pyrophostatase (n-C16:0), EC 3.6.1.26
   CDP-1,2-dihexadecanoylglycerol + H2O ⇌ CMP + H+ + 1,2-dihexadecanoyl-sn-glycerol 3-phosphate  (cytosol)

75. cardiolipin hydrolase (periplasm, n-C18:0)
   cardiolipin tetraoctadecanoyl + H2O ⇌ 1,2-dioctadecanoyl-sn-glycerol 3-phosphate + Phosphatidylglycerol dioctadecanoyl  (cytosol)

76. Phospholipase A1 (phosphatidate, n-C18:0) (periplasm), EC 3.1.1.32
   H2O + 1,2-dioctadecanoyl-sn-glycerol 3-phosphate ⇌ 2-octadecanoyl-sn-glycerol 3-phosphate + H+ + ocdca  (cytosol)

77. Lysophospholipase L2 (2-acylglycerophosphotidate, n-C18:0), EC 3.1.1.5
   H2O + 2-octadecanoyl-sn-glycerol 3-phosphate ⇌ 2 H+ + Glycerol-3-phosphate + ocdca  (cytosol)

78. Phosphatidylglycerol synthase (n-C16:0), EC 2.7.8.5
   CDP-1,2-dihexadecanoylglycerol + Glycerol-3-phosphate ⇌ CMP + Phosphatidylglycerophosphate dihexadecanoyl  (cytosol)

79. Lipid composition
   0.005 Phosphatidylglycerophosphate ditetradecanoyl + 0.005 Phosphatidylglycerophosphate dihexadecanoyl + 0.005 Diglucosyl-1,2 dipalmitoylglycerol + 0.005 Diglucosyl-1,2 dimyristoylglycerol + 0.005 Monoglucosyl-1,2 dipalmitoylglycerol + 0.005 Monoglucosyl-1,2 dimyristoylglycerol + 0.005 Phosphatidylglycerol dioctadecanoyl → Lipid  (cytosol)

80. Phosphatidylglycerol synthase (n-C14:0), EC 2.7.8.5
   Glycerol-3-phosphate + CDP-1,2-ditetradecanoylglycerol ⇌ CMP + Phosphatidylglycerophosphate ditetradecanoyl  (cytosol)

81. cardiolipin synthase (periplasmic, n-C18:0)
   2 Phosphatidylglycerol dioctadecanoyl ⇌ cardiolipin tetraoctadecanoyl + Glycerol  (cytosol)

82. DNA replication
   dATP + 0.5 dCTP + TTP + 0.5 dGTP + 4 ATP + H2O → DNA replication + 4 ADP + 4 Phosphate + PPi  (cytosol)

83. Sodium Pump, EC 3.6.3.9, 7.2.2.l
   2 K+ [extracellular] + H2O [extracellular] + ATP [cytosol] + 3 Na+ [extracellular] ⇌ ADP [cytosol] + Phosphate [cytosol] + H+ [cytosol] + 2 K+ [cytosol] + 3 Na+ [cytosol]

84. Utp-Monosaccharide-1-Phosphate Uridylyltransferase, EC 2.7.7.64
   UTP + N-Acetyl-D-glucosamine1-phosphate ⇌ UDP-N-acetyl-D-mannosamine + PPi  (cytosol)

85. RNA transcription
   0.5 CTP + 0.5 UTP + 2 ATP + 0.5 GTP + H2O → RNA transcription + 2 ADP + 2 Phosphate + PPi  (cytosol)

86. alcohol dehydrogenase [NAD(P)+], EC 1.1.1.71
   NAD + H+ + Fenchyl alcohol ⇌ NADH + (R)-(+)-Citronellal  (cytosol)

87. Aldehyde Dehydrogenase [Nad(P)+], EC 1.2.1.5
   (R)-(+)-Citronellal + H2O + NAD ⇌ Decanoate + NADH  (cytosol)

88. Teichoic acid biosynthesis
   N-Acetyl-beta-D-mannosaminyl-1,4-N-acetyl-D- glucosaminyldiphosphoundecaprenol + CDPglycerol → Teichoic acid + CMP  (cytosol)

89. palmitoyl-UDP-glucosyltransferase (monoglucosyl)
   UDP-glucose + 1,2-Diacyl-sn-glycerol dihexadecanoyl ⇌ UDP + Monoglucosyl-1,2 dipalmitoylglycerol  (cytosol)

90. palmitoyl-UDP-glucosyltransferase (diglucosyl)
   UDP-glucose + Monoglucosyl-1,2 dipalmitoylglycerol ⇌ UDP + Diglucosyl-1,2 dipalmitoylglycerol  (cytosol)

91. myristoyl-UDP-glucosyltransferase (monoglucosyl)
   UDP-glucose + 1,2-Diacyl-sn-glycerol ditetradecanoyl ⇌ UDP + Monoglucosyl-1,2 dimyristoylglycerol  (cytosol)

92. myristoyl-UDP-glucosyltransferase (diglucosyl)
   UDP-glucose + Monoglucosyl-1,2 dimyristoylglycerol ⇌ UDP + Diglucosyl-1,2 dimyristoylglycerol  (cytosol)

93. Fatty acid oxidation (octadecanoate)
   8 NADH + PPi + AMP + 9 Acetyl-CoA + 9 H+ + 8 FADH2 → 8 H2O + ATP + 8 NAD + 9 CoA + 8 FAD + ocdca  (cytosol)

94. Cytochrome C Oxidase, EC 1.7.2.1, 1.9.3.1
   4 Cytochrome c2+ + O2 + 4 H+ ⇌ 4 Cytochrome c3+ + 2 H2O  (cytosol)
   Genes: clw:CLAC_08010 or caz:CARG_08180 or caqu:CAQU_08630

95. Nitrite:(acceptor) oxidoreductase, EC 1.7.99.4
   H2O + Nitrite + 2 Cytochrome c3+ ⇌ Nitrate + 3 H+ + 2 Cytochrome c2+  (cytosol)
   Genes: cgk:CGERO_04525 or csz:CSSP291_07365 or mtuc:J113_12080 or cted:CTEST_05225 or cgx:SB89_06185

96. Acetyl-Coa Carboxylase (Biotin-Dependent), EC 6.4.1.2
   Carboxybiotin-carboxyl-carrier protein + Acetyl-CoA ⇌ Malonyl-CoA + Holo-[carboxylase]  (cytosol)
   Genes: lfr:LC40_0226

97. biotin carboxylase, EC 6.3.4.14
   ATP + H2CO3 + Holo-[carboxylase] ⇌ ADP + Phosphate + H+ + Carboxybiotin-carboxyl-carrier protein  (cytosol)
   Genes: cei:CEPID_02900